A KEGG organism pathway
Organism: Afipia carboxidovorans OM4 (Prokaryotes > Bacteria > Alphaproteobacteria > Afipia)
Genes are placed on KEGG's reference pathway by orthology. The organism may not use every step.

Reaction sequence 1:
Step 1: D-Glucose 1-phosphate => dTDP-glucose. dTTP + D-Glucose 1-phosphate <=> Diphosphate + dTDP-glucose (R02328, EC 2.7.7.24). Catalysed by glucose-1-phosphate thymidylyltransferase: rfbA (OCA4_c33400).
Step 2: dTDP-glucose => dTDP-4-oxo-6-deoxy-D-glucose. dTDP-glucose <=> dTDP-4-oxo-6-deoxy-D-glucose + H2O (R06513, EC 4.2.1.46). Catalysed by dTDP-glucose 4,6-dehydratase: rfbB (OCA4_c33380).
Step 3: dTDP-4-oxo-6-deoxy-D-glucose <=> dTDP-4-dehydro-beta-L-rhamnose (R06514, EC 5.1.3.13). Catalysed by dTDP-4-dehydrorhamnose 3,5-epimerase: rfbC1 (OCA4_c32730), rfbC2 (OCA4_c33410).
Step 4: dTDP-4-dehydro-beta-L-rhamnose => dTDP-L-rhamnose. dTDP-L-rhamnose + NADP+ <=> dTDP-4-dehydro-beta-L-rhamnose + NADPH + H+ (R02777, EC 1.1.1.133). Catalysed by dTDP-4-dehydrorhamnose reductase: rfbD (OCA4_c33390).

This pathway is Polyketide sugar unit biosynthesis - Afipia carboxidovorans OM4.
KEGG pathway oco00523
Class: Metabolism > Metabolism of terpenoids and polyketides

Modules complete in this genome:
- dTDP-L-Rha biosynthesis, Glc-1P => dTDP-L-Rha (M00793)
